Protein biosynthesis > ribosome biogenesis > small ribosomal subunit (SSU) > SSU processome > pre-40S ribosomal subunit nuclear assembly > assembly factor (UTP2/NOP14)
Lolium perenne, MapMan bin assignment (PLAZA 5.0)

Identifier: 17.1.3.2.1.6
Parent bin: Protein biosynthesis > ribosome biogenesis > small ribosomal subunit (SSU) > SSU processome > pre-40S ribosomal subunit nuclear assembly

Genes assigned to this bin (1):
- V3.Lp_chr4_0G16232
